FMN biosynthesis in Actinokineospora bangkokensis

Class: Cofactor biosynthesis. Proteins placed by automatic annotation (unreviewed entries).

Sub-pathway: FMN from riboflavin (ATP route)
Step 1 of 1: riboflavin kinase (EC 2.7.1.26); FAD synthase (EC 2.7.7.2). Genes: BJP25_09995 (A0A1Q9LQ13)
  riboflavin + ATP = FMN + ADP + H(+) [RHEA:14357]
  FMN + ATP + H(+) = FAD + diphosphate [RHEA:17237]
